Valine, leucine and isoleucine degradation - Spiroplasma tabanidicola
KEGG pathway stab00280
Organism: Spiroplasma tabanidicola (Prokaryotes > Bacteria > Mycoplasmatota > Spiroplasma)
Derived from the reference map by orthology, which does not show that the pathway is active here.
Only part of this genome's gene assignments is listed here.
Class: Metabolism > Amino acid metabolism

Reactions:
Enzyme N6-(dihydrolipoyl)lysine => Enzyme N6-(lipoyl)lysine. Enzyme N6-(dihydrolipoyl)lysine + NAD+ <=> Enzyme N6-(lipoyl)lysine + NADH + H+ (R07618, EC 1.8.1.4). Catalysed by dihydrolipoyl dehydrogenase: pdhD (STABA_v1c06600).
